A KEGG organism pathway
Organism: Parafrankia sp. EAN1pec (Prokaryotes > Bacteria > Actinomycetota > Parafrankia)
Genes are placed on KEGG's reference pathway by orthology. The organism may not use every step.

Genes
- Franean1_6029: preprotein translocase, SecY subunit [K03076]
- Franean1_6063: preprotein translocase, SecE subunit [K03073]
- Franean1_2066: preprotein translocase, SecG subunit [K03075]
- Franean1_5142: protein-export membrane protein SecD [K03072]
- Franean1_5141: protein-export membrane protein SecF [K03074]
- Franean1_5143: preprotein translocase, YajC subunit [K03210]
- Franean1_7338: 60 kDa inner membrane insertion protein [K03217]
- Franean1_5838: preprotein translocase, SecA subunit [K03070; EC 7.4.2.8]
- Franean1_1147: signal recognition particle protein [K03106; EC 3.6.5.4]
- ffs (Franean1_R0055): SRP RNA; RNA component of signal recognition particle [K01983]
- Franean1_1146: signal recognition particle-docking protein FtsY [K03110]
- Franean1_1823: Arsenite-transporting ATPase [K01551; EC 7.3.2.7, 7.3.-.-]
- Franean1_3667: twin-arginine translocation protein, TatA/E family subunit [K03116]
- Franean1_4378: sec-independent translocation protein mttA/Hcf106 [K03116]
- Franean1_4869: twin-arginine translocation protein, TatA/E family subunit [K03116]
- Franean1_0887: twin-arginine translocation protein, TatB subunit [K03117]
- Franean1_4868: Sec-independent protein translocase, TatC subunit [K03118]
- Franean1_1153: signal peptidase I [K03100; EC 3.4.21.89]
- Franean1_5087: lipoprotein signal peptidase [K03101; EC 3.4.23.36]

Name of this pathway: Protein export - Parafrankia sp. EAN1pec
KEGG pathway fre03060
Class: Genetic Information Processing > Folding, sorting and degradation

The protein export is the active transport of proteins from the cytoplasm to the exterior of the cell, or to the periplasmic compartment in Gram-negative bacteria. The sec dependent pathway is the general protein export system that transports newly synthesized proteins into or across the cell membrane. The translocation channel is formed from a conserved trimeric membrane protein complex, called the Sec61/SecY complex. The twin-arginine translocation (Tat) pathway is another protein transport system that transports folded proteins in bacteria, archaea, and chloroplasts. Many Tat systems comprise three functionally different membrane proteins, TatA, TatB, and TatC, but TatA and TatE seem to have overlapping functions, with TatA having by far the more important role.
